Organism: Amborella trichopoda
Source: MapMan bin assignment (PLAZA 5.0)

Polypeptide (10):
ATR0807G002, ATR0736G021, ATR0736G090, ATR0584G062, ATR0022G036, ATR0796G076, ATR0561G193, ATR0605G076, ATR0736G133, ATR0069G003

Receptor (8):
ATR0661G031, ATR1098G014, ATR0598G282, ATR0796G292, ATR0693G277, ATR1127G092, ATR0582G051, ATR1159G016

Receptor CrRLK1L chaperone (1):
ATR0751G126

MapMan bin: Phytohormone action > signalling peptides > CRP (cysteine-rich-peptide) category > RALF/RALFL-peptide activity
Identifier: 11.10.2.4
Parent bin: Phytohormone action > signalling peptides > CRP (cysteine-rich-peptide) category
Child terms with annotated genes: Phytohormone action > signalling peptides > CRP (cysteine-rich-peptide) category > RALF/RALFL-peptide activity > RALF/RALFL-precursor polypeptide (10); Phytohormone action > signalling peptides > CRP (cysteine-rich-peptide) category > RALF/RALFL-peptide activity > RALF-peptide receptor (CrRLK1L) (8); Phytohormone action > signalling peptides > CRP (cysteine-rich-peptide) category > RALF/RALFL-peptide activity > receptor CrRLK1L chaperone (LLG) (1)
